Chorismate biosynthesis in Flavobacterium aquariorum

Class: Metabolic intermediate biosynthesis. Proteins placed by automatic annotation (unreviewed entries).

Sub-pathway: chorismate from D-erythrose 4-phosphate and phosphoenolpyruvate
Step 3 of 7: 3-dehydroquinate dehydratase (EC 4.2.1.10). Genes: aroQ (DOS84_13645, A0A2W7U6P5)
  3-dehydroquinate = 3-dehydroshikimate + H2O [RHEA:21096]
Step 5 of 7: shikimate kinase (EC 2.7.1.71). Genes: aroK (DOS84_12960, A0A2W7TRC0)
  shikimate + ATP = 3-phosphoshikimate + ADP + H(+) [RHEA:13121]
Step 6 of 7: 3-phosphoshikimate 1-carboxyvinyltransferase (EC 2.5.1.19). Genes: aroA (DOS84_15910, A0A2W7UG12)
  3-phosphoshikimate + phosphoenolpyruvate = 5-O-(1-carboxyvinyl)-3-phosphoshikimate + phosphate [RHEA:21256]
Step 7 of 7: chorismate synthase (EC 4.2.3.5). Genes: aroC (DOS84_12605, A0A2W7TUW5)
  5-O-(1-carboxyvinyl)-3-phosphoshikimate = chorismate + phosphate [RHEA:21020]
